L-methionine biosynthesis via de novo pathway in Podargus strigoides

Class: Amino-acid biosynthesis. Proteins placed by automatic annotation (unreviewed entries).

Other members. Genes: Mtr_1 (PODSTR_R02282, A0A7L4H3T2), Bhmt (PODSTR_R14416, A0A7L4H806)
